Organism: Candidatus Rhodobacter oscarellae. Proteins placed by automatic annotation (unreviewed entries).

Sub-pathway: sirohydrochlorin from precorrin-2
Step 1 of 1: precorrin-2 dehydrogenase (EC 1.3.1.76). Genes: AIOL_001652 (A0A0J9E1X4), AIOL_004371 (A0A0J9ECF2)
  precorrin-2 + NAD(+) = sirohydrochlorin + NADH + 2 H(+) [RHEA:15613]

Not placed at a step:
Other members. Genes: AIOL_002485 (A0A0J9E403)

Pathway: siroheme biosynthesis (porphyrin-containing compound metabolism) in Candidatus Rhodobacter oscarellae.
